DNA replication in Ethanoligenens harbinense YUAN-3

Class: Genetic information processing. Proteins placed by automatic annotation (unreviewed entries).

Member: ribonucleoside-diphosphate reductase (EC 1.17.4.1). Genes: Ethha_0229 (E6U6T3)
  a 2'-deoxyribonucleoside 5'-diphosphate + [thioredoxin]-disulfide + H2O = a ribonucleoside 5'-diphosphate + [thioredoxin]-dithiol [RHEA:23252]
